Oxidative phosphorylation in Mesorhizobium waimense

Class: Energy metabolism. Proteins placed by automatic annotation (unreviewed entries).

Member: cytochrome-c oxidase (EC 7.1.1.9). Genes: ctaD (D3227_30155, A0A3A5KDG8), ctaD (D3227_30585, A0A3A5KHE7), ctaD (D3227_11745, A0A3A5KUE5), ccoN (D3227_10590, A0A3A5KV63)
  4 Fe(II)-[cytochrome c] + O2 + 8 H(+)(in) = 4 Fe(III)-[cytochrome c] + 2 H2O + 4 H(+)(out) [RHEA:11436]
Other members. Genes: ccoP (D3227_10605, A0A3A5L3F1)
